Organism: Rattus norvegicus (translated from human by orthology)
Evidence: text mining, prediction, high-throughput screens or automatic expansion of pathway diagrams; not curated as such by hand

Text-mined or predicted regulation:
1. Hr induces transcription of [this gene product] [ExTRI; PMID 17525159, 22308370]
2. Pdx1 (Pancreas/duodenum homeobox protein 1) induces transcription of [this gene product] [ExTRI, GEREDB; PMID 18519800, 22308370]
3. Pax6 (Paired box protein Pax-6) induces transcription of [this gene product] [ExTRI; PMID 22778220]
4. Zglp1 induces transcription of [this gene product] [ExTRI; PMID 18519800]
5. Transcription factors without a cited paper, each regulates transcription of [this gene product]: A0A8I5ZMQ8, E2f4 [PAZAR, DoRothEA confidence D]; Rad21 [ENCODE-proximal]

Target: Ffar1
Identifier: F1LSV2